Mismatch repair - Anaerostipes hadrus
KEGG pathway bprl03430
Organism: Anaerostipes hadrus (Prokaryotes > Bacteria > Clostridia > Anaerostipes)
Derived from the reference map by orthology, which does not show that the pathway is active here.
Class: Genetic Information Processing > Replication and repair

DNA mismatch repair (MMR) is a highly conserved biological pathway that plays a key role in maintaining genomic stability. MMR corrects DNA mismatches generated during DNA replication, thereby preventing mutations from becoming permanent in dividing cells. MMR also suppresses homologous recombination and was recently shown to play a role in DNA damage signaling. Defects in MMR are associated with genome-wide instability, predisposition to certain types of cancer including HNPCC, resistance to certain chemotherapeutic agents, and abnormalities in meiosis and sterility in mammalian systems. The Escherichia coli MMR pathway has been extensively studied and is well characterized. In E. coli, the mismatch-activated MutS-MutL-ATP complex licenses MutH to incise the nearest unmethylated GATC sequence. UvrD and an exonuclease generate a gap. This gap is filled by pol III and DNA ligase. The GATC sites are then methylated by Dam. Several human MMR proteins have been identified based on their homology to E. coli MMR proteins. These include human homologs of MutS and MutL. Although E. coli MutS and MutL proteins are homodimers, human MutS and MutL homologs are heterodimers. The role of hemimethylated dGATC sites as a signal for strand discrimination is not conserved from E. coli to human. Human MMR is presumed to be nick-directed in vivo, and is thought to discriminate daughter and template strands using a strand-specific nick.

Genes
- CL2_07770: DNA mismatch repair protein MutS [K03555]
- CL2_04530: MutS2 family protein [K07456]
- CL2_07760: DNA mismatch repair protein MutL [K03572]
- CL2_17740: ATP-dependent DNA helicase PcrA [K03657; EC 5.6.2.4]
- CL2_12480: Superfamily I DNA and RNA helicases [K03657; EC 5.6.2.4]
- CL2_03230: exodeoxyribonuclease VII, large subunit [K03601; EC 3.1.11.6]
- CL2_03220: Exonuclease VII small subunit. [K03602; EC 3.1.11.6]
- CL2_26880: exonuclease RecJ [K07462; EC 3.1.-.-]
- CL2_00260: single-strand binding protein [K03111]
- CL2_19000: single-strand binding protein [K03111]
- CL2_26070: single-strand binding protein [K03111]
- CL2_21000: DNA polymerase III catalytic subunit, DnaE type [K02337; EC 2.7.7.7]
- CL2_02850: DNA polymerase III catalytic subunit, PolC type [K03763; EC 2.7.7.7]
- CL2_00860: DNA polymerase III, beta subunit [K02338; EC 2.7.7.7]
- CL2_01910: DNA polymerase III, subunits gamma and tau [K02343; EC 2.7.7.7]
- CL2_18620: DNA polymerase III, delta' subunit [K02341; EC 2.7.7.7]
- CL2_04590: exonuclease, DNA polymerase III, epsilon subunit family [K02342; EC 2.7.7.7]
